# Riboflavin metabolism - Cryptococcus deneoformans JEC21
KEGG pathway cne00740
Organism: Cryptococcus deneoformans JEC21 (Eukaryotes > Fungi > Basidiomycetes > Tremellomycetes)
Derived from the reference map by orthology, which does not show that the pathway is active here.
Class: Metabolism > Metabolism of cofactors and vitamins

Riboflavin biosynthesis, fungi, GTP => riboflavin/FMN/FAD (module M00911, partly present):
1) GTP => 2,5-Diamino-6-(5-phospho-D-ribosylamino)pyrimidin-4(3H)-one. GTP + 4 H2O <=> Formate + 2,5-Diamino-6-(5-phospho-D-ribosylamino)pyrimidin-4(3H)-one + 2 Orthophosphate (R00425, EC 3.5.4.25). Catalysed by GTP cyclohydrolase II: CNA05500.
2) 2,5-Diamino-6-(5-phospho-D-ribosylamino)pyrimidin-4(3H)-one => 2,5-Diamino-6-(5-phospho-D-ribitylamino)pyrimidin-4(3H)-one. 2,5-Diamino-6-(5-phospho-D-ribosylamino)pyrimidin-4(3H)-one + NADH + H+ <=> 2,5-Diamino-6-(5-phospho-D-ribitylamino)pyrimidin-4(3H)-one + NAD+ (R09375, EC 1.1.1.302). Catalysed by 2,5-diamino-6-(ribosylamino)-4(3H)-pyrimidinone 5'-phosphate reductase: CNA06250. Alternatively: 2,5-Diamino-6-(5-phospho-D-ribosylamino)pyrimidin-4(3H)-one + NADPH + H+ <=> 2,5-Diamino-6-(5-phospho-D-ribitylamino)pyrimidin-4(3H)-one + NADP+ (R09376, EC 1.1.1.302). Catalysed by 2,5-diamino-6-(ribosylamino)-4(3H)-pyrimidinone 5'-phosphate reductase: CNA06250.
3) 2,5-Diamino-6-(5-phospho-D-ribitylamino)pyrimidin-4(3H)-one => 5-Amino-6-(5'-phospho-D-ribitylamino)uracil. Reaction R09377. No gene is listed for this step.
4) 5-Amino-6-(5'-phospho-D-ribitylamino)uracil => 5-Amino-6-(1-D-ribitylamino)uracil. Reaction R07280. No gene is listed for this step.
5) New starting compound: D-Ribulose 5-phosphate => L-3,4-Dihydroxybutan-2-one 4-phosphate. D-Ribulose 5-phosphate <=> L-3,4-Dihydroxybutan-2-one 4-phosphate + Formate (R07281, EC 4.1.99.12). Catalysed by 3,4-dihydroxy 2-butanone 4-phosphate synthase: CNE00560.
6) 5-Amino-6-(1-D-ribitylamino)uracil + L-3,4-Dihydroxybutan-2-one 4-phosphate => 6,7-Dimethyl-8-(D-ribityl)lumazine. 5-Amino-6-(1-D-ribitylamino)uracil + L-3,4-Dihydroxybutan-2-one 4-phosphate <=> 6,7-Dimethyl-8-(D-ribityl)lumazine + 2 H2O + Orthophosphate (R04457, EC 2.5.1.78). Catalysed by 6,7-dimethyl-8-ribityllumazine synthase: CNF02630.
7) 6,7-Dimethyl-8-(D-ribityl)lumazine => Riboflavin. 2 6,7-Dimethyl-8-(D-ribityl)lumazine <=> Riboflavin + 5-Amino-6-(1-D-ribitylamino)uracil (R00066, EC 2.5.1.9). Catalysed by riboflavin synthase: CNC06150.
8) Riboflavin => FMN. ATP + Riboflavin <=> ADP + FMN (R00549, EC 2.7.1.26). Catalysed by riboflavin kinase: CNC05850.
9) FMN => FAD. ATP + FMN <=> Diphosphate + FAD (R00161, EC 2.7.7.2). Catalysed by FAD synthetase: CNL03810, CNH03810.

Further reactions:
* FMN => Riboflavin. FMN + H2O <=> Riboflavin + Orthophosphate (R00548, EC 3.1.3.2). Catalysed by low molecular weight phosphotyrosine protein phosphatase: CNB03600.
* Dimethylallyl diphosphate => Dimethylallyl phosphate. Dimethylallyl diphosphate + H2O <=> Dimethylallyl phosphate + Orthophosphate (R12896, EC 3.6.1.-). Catalysed by ADP-ribose diphosphatase: CNC05950.
